coumarin biosynthesis (via 2-coumarate)

Organism: Vitis vinifera
Source: GrapeCyc enzyme list, placed on PMN pathways by enzyme name (computationally predicted pathway/genome database)

Reaction steps:
1. H+ + trans-cinnamate + dioxygen + NADPH => H2O + NADP+ + 2-coumarate (EC 1.14.13.14; TRANS-CINNAMATE-2-MONOOXYGENASE-RXN)
   no enzyme is linked to this step in the database
2. UDP-α-D-glucose + 2-coumarate => H+ + trans-β-D-glucosyl-2-hydroxycinnamate + UDP (EC 2.4.1.114; 2.4.1.114-RXN)
   enzyme: o-coumarate glucosyltransferase, encoded by Vitvi03g00534, Vitvi18g00753, Vitvi08g01006, Vitvi17g00788
3. trans-β-D-glucosyl-2-hydroxycinnamate => cis-β-D-glucosyl-2-hydroxycinnamate (EC 5.2.1; RXN-8035)
   no enzyme is linked to this step in the database
4. cis-β-D-glucosyl-2-hydroxycinnamate + H2O => coumarinate + D-glucopyranose (EC 3.2.1.21; RXN-8036)
   no enzyme is linked to this step in the database
5. H+ + coumarinate => coumarin + H2O (RXN-8037; spontaneous)

Genes (4): Vitvi03g00534, Vitvi18g00753, Vitvi08g01006, Vitvi17g00788

Identifier: PWY-5176
Pathway class: Coumarins Biosynthesis
Linked pathways: trans-cinnamate -> phenylpropanoid biosynthesis, initial reactions
Evidence in the reference record: experimental
References: PMID 15579073, 16472213, 15579072, 4153528, 13917373, 16661155, 14458750, 13753452, 5921806, 16656000, 5836500, 16662108, 13673026

Summary (from the reference record of this pathway):
ARACYC The presence of this pathway in Arabidopsis has been inferred based on the observation of o- and p-coumarate in Arabidopsis metabolite profilies (Sumner, personal communication). METACYC General background: A widespread group of phenolics in plants termed coumarins constitute lactones of phenylpropanoids with a 2H-benzopyran-2-one nucleus. At least 1000 natural occurring coumarins, among them about 300 simple coumarins have been found in many families of higher plants with an especially high number of structural variations encountered in the Apiaceae. The biosynthesis of the simplest member described in this pathway, i.e. coumarin represents both the specific compound and serves as an eponym of the entire compound class. Coumarin belongs to the most common coumarins in plants. The numerous pharmacological and physiological effects of coumarin and its more complex derivatives such as the furanocoumarins and prenylated coumarins have drawn significant interest of researchers across different scientific areas. Coumarins are known to exhibit anti-inflammatory as well as antioxidant activities and often serve as model compounds for synthetic drugs [PMID 15579073] [PMID 16472213]. Moreover, extensive research into their pharmacological and therapeutic properties for many years has resulted in the acknowledgment of their therapeutic role in the treatment of cancer [PMID 15579072]. About the pathway: In contrast to most of the coumarins, which are biosynthesized through 4-coumaric acid and umbelliferone, the formation of coumarin occurs via 2-coumaric acid [PMID 4153528]. In general phenylalanine and trans-cinnamic acid are considered the precursor for the coumarin biosynthesis but Stoker [PMID 13917373] also reported the formation of coumarin from cis-cinnamic acid. Although free coumarin is found in small amounts in plants their β-glucoside(s) is the predominant accumulating compound. The corresponding glucosyltransferase has been partially purified from and characterized in Melilotus alba [PMID 16661155]. Interestingly, the formed trans-2-coumarate β-D-glucoside was not accepted as substrate for the subsequent β-glucosidase reaction. The enzyme only catalyzed the cis-isomer, i.e. coumarinic acid β-D-glucoside (also referred to as bound coumarin - [PMID 14458750]) forming coumarinate [PMID 13753452]. The way the isomerization occurs is not entirely resolved. While there is strong evidence that the trans-cis isomerization occurs spontaneously by means of UV-light [PMID 5921806] [PMID 16656000] the existence of a light-induced isomerase enzyme system has not been ruled out. Stoker [PMID 5836500] presented evidence for the involvement of an isomerase system in this process and found that plants kept in daylight or in the dark did not significantly differ with regard to the amount of coumarin. The last step of the pathway is the spontaneous lactonization of coumarinate forming coumarin. The typical 'hay' smell of coumarin is only found when plants are wounded. It has been established that the glucosylated coumarins accumulate in the vacuole while the β-glucosidase is located to the extraplasmatic space [PMID 16662108]. Hence, the physical contact of the enzyme and its substrate (coumarin glucosides) only occurs after the breakup of the cell and its organelles. Coumarin itself is not a dead end product but is rather readily further metabolized [PMID 13673026].
